Chromatin organisation > post-translational histone modification > histone lysine methylation > class-I histone methyltransferase activities > PRC2 histone methylation complex > VRN/FIS/EMF core subcomplexes > component MSI1
Solanum lycopersicum, MapMan bin assignment (PLAZA 5.0)

Identifier: 12.3.3.2.1.1.1
Parent bin: Chromatin organisation > post-translational histone modification > histone lysine methylation > class-I histone methyltransferase activities > PRC2 histone methylation complex > VRN/FIS/EMF core subcomplexes

Genes assigned to this bin (1):
- MSI1 (WD-40 repeat-containing protein MSI1)
